A0A8I5ZMQ8
Organism: Rattus norvegicus (translated from human by orthology)
Identifier: A0A8I5ZMQ8

Regulation collected from pathway and interaction resources:
Rad21 inhibits A0A8I5ZMQ8 [HINT, SPIKE, Wang; PMID 18219272, 31905366, 37536339]
A6JR00 activates A0A8I5ZMQ8 [BioGRID, Lit-BM-17, SIGNOR; PMID 31917284, 24725430]
Adnp (Activity-dependent neuroprotector homeobox protein) inhibits A0A8I5ZMQ8 [SIGNOR; PMID 31491387]
Cbx4 activates A0A8I5ZMQ8 [SPIKE; PMID 19029252]
Smad4 (SMAD family member 4) activates A0A8I5ZMQ8 [CancerCellMap, Cui2007, HPRD, NetPath, Wang; PMID 12099698]
Signalling regulators without a cited paper, each activates A0A8I5ZMQ8: Myc, Rps6kb1, Smad1, Smad5, Smad6, Smad9 [Wang]
A0A0G2JSI8 regulates transcription of A0A8I5ZMQ8 [HTRIdb; PMID 20610535]
A6HSC2 induces transcription of A0A8I5ZMQ8 [TRRUST, DoRothEA confidence D; PMID 19956589]
A6J8V5 represses transcription of A0A8I5ZMQ8 [ExTRI, SIGNOR, TRRUST; PMID 21912613]
Foxp3 regulates transcription of A0A8I5ZMQ8 [HTRIdb; PMID 20554955]
Nfkb1 represses transcription of A0A8I5ZMQ8 [ARACNe-GTEx, ExTRI, SIGNOR, TRRUST, DoRothEA confidence A; PMID 21912613]
Wt1 induces transcription of A0A8I5ZMQ8 [TRRUST, DoRothEA confidence D; PMID 24534946]
Yy1 induces transcription of A0A8I5ZMQ8 [ARACNe-GTEx, ExTRI, GEREDB, HOCOMOCO, JASPAR, NTNU.Curated, TRRUST, DoRothEA confidence A; PMID 9756895]
Binding partners, no direction known: Atp1b3 [HINT, IntAct; PMID 24725430, 33961781, 35271311]; Chd8 [Lit-BM-17, SPIKE; PMID 16949368, 17145710]; D3ZK34 [HINT, IntAct; PMID 24725430, 33961781, 35271311]; D3ZX87 [HINT, IntAct; PMID 24725430, 33961781, 35271311]; Rpl31l1 [HINT, IntAct; PMID 24725430, 33961781, 35271311]; Rpl31l15 [HINT, IntAct; PMID 24725430, 33961781, 35271311]; Rpl31l2 [HINT, IntAct; PMID 24725430, 33961781, 35271311]; Smad3 [Cui2007, HPRD, NetPath, Wang; PMID 12099698]; Suz12 [BioGRID, HINT, Lit-BM-17; PMID 21536749, 18662993]